A KEGG organism pathway
Organism: Xanthomonas albilineans (Prokaryotes > Bacteria > other Gammaproteobacteria > Xanthomonas)
Genes are placed on KEGG's reference pathway by orthology. The organism may not use every step.

[Reaction sequence 1]
1) UDP => dUDP. dUDP + Thioredoxin disulfide + H2O <=> Thioredoxin + UDP (R02018, EC 1.17.4.1). Catalysed by ribonucleoside-diphosphate reductase alpha chain: nrdA (XALC_0161); ribonucleoside-diphosphate reductase beta chain: nrdB (XALC_0162).
2) dUDP <=> dUTP. ATP + dUDP <=> ADP + dUTP (R02331, EC 2.7.4.6). Catalysed by nucleoside-diphosphate kinase: ndk (XALC_1592).
3) dUTP => dUMP. dUTP + H2O <=> dUMP + Diphosphate (R02100, EC 3.6.1.23). Catalysed by dUTP diphosphatase: dut (XALC_0374).
4) dUMP => dTMP. dUMP + 5,10-Methylenetetrahydrofolate <=> Dihydrofolate + dTMP (R02101, EC 2.1.1.45). Catalysed by thymidylate synthase: thyA (XALC_2768).
5) dTMP => dTDP. ATP + dTMP <=> ADP + dTDP (R02094, EC 2.7.4.9). Catalysed by dTMP kinase: tmk (XALC_0631).
6) dTDP <=> dTTP. ATP + dTDP <=> ADP + dTTP (R02093, EC 2.7.4.6). Catalysed by nucleoside-diphosphate kinase: ndk.

[Reaction sequence 2]
1) UMP <=> UDP. ATP + UMP <=> ADP + UDP (R00158, EC 2.7.4.22). Catalysed by uridylate kinase: pyrH (XALC_2028).
2) UDP <=> UTP. ATP + UDP <=> ADP + UTP (R00156, EC 2.7.4.6). Catalysed by nucleoside-diphosphate kinase: ndk.
3) UTP => CTP. ATP + UTP + Ammonia <=> ADP + Orthophosphate + CTP (R00571, EC 6.3.4.2). Catalysed by CTP synthase: pyrG (XALC_1149). Alternatively: ATP + UTP + L-Glutamine + H2O <=> ADP + Orthophosphate + CTP + L-Glutamate (R00573, EC 6.3.4.2). Catalysed by CTP synthase: pyrG.
4) CTP <=> CDP. ATP + CDP <=> ADP + CTP (R00570, EC 2.7.4.6). Catalysed by nucleoside-diphosphate kinase: ndk.

[Reaction sequence 3]
1) ADP => dADP. dADP + Thioredoxin disulfide + H2O <=> Thioredoxin + ADP (R02017, EC 1.17.4.1). Catalysed by ribonucleoside-diphosphate reductase alpha chain: nrdA; ribonucleoside-diphosphate reductase beta chain: nrdB.
2) dADP => dATP. ATP + dADP <=> ADP + dATP (R01137, EC 2.7.4.6). Catalysed by nucleoside-diphosphate kinase: ndk.
3) New starting compound: GDP => dGDP. dGDP + Thioredoxin disulfide + H2O <=> GDP + Thioredoxin (R02019, EC 1.17.4.1). Catalysed by ribonucleoside-diphosphate reductase alpha chain: nrdA; ribonucleoside-diphosphate reductase beta chain: nrdB.
4) dGDP => dGTP. ATP + dGDP <=> ADP + dGTP (R01857, EC 2.7.4.6). Catalysed by nucleoside-diphosphate kinase: ndk.
5) New starting compound: CDP => dCDP. dCDP + Thioredoxin disulfide + H2O <=> Thioredoxin + CDP (R02024, EC 1.17.4.1). Catalysed by ribonucleoside-diphosphate reductase alpha chain: nrdA; ribonucleoside-diphosphate reductase beta chain: nrdB.
6) dCDP <=> dCTP. ATP + dCDP <=> ADP + dCTP (R02326, EC 2.7.4.6). Catalysed by nucleoside-diphosphate kinase: ndk.
7) New starting compound: UDP => dUDP. Reaction R02018 (nrdA, nrdB), as in step 1 of reaction sequence 1.
8) dUDP <=> dUTP. Reaction R02331 (ndk), as in step 2 of reaction sequence 1.

[Reaction sequence 4]
1) L-Glutamine => Carbamoyl phosphate. 2 ATP + L-Glutamine + HCO3- + H2O <=> 2 ADP + Orthophosphate + L-Glutamate + Carbamoyl phosphate (R00575, EC 6.3.5.5). Catalysed by carbamoyl-phosphate synthase large subunit: carB (XALC_1339); carbamoyl-phosphate synthase small subunit: carA (XALC_1338).
2) Carbamoyl phosphate => N-Carbamoyl-L-aspartate. Carbamoyl phosphate + L-Aspartate <=> Orthophosphate + N-Carbamoyl-L-aspartate (R01397, EC 2.1.3.2). Catalysed by aspartate carbamoyltransferase catalytic subunit: PyrB (XALC_2155).
3) N-Carbamoyl-L-aspartate <=> (S)-Dihydroorotate. (S)-Dihydroorotate + H2O <=> N-Carbamoyl-L-aspartate (R01993, EC 3.5.2.3). Catalysed by dihydroorotase: pyrC (XALC_1913).
4) (S)-Dihydroorotate <=> Orotate. (S)-Dihydroorotate + Quinone <=> Orotate + Hydroquinone (R01868, EC 1.3.5.2). Catalysed by dihydroorotate dehydrogenase: XALC_1218.
5) Orotate + 5-Phospho-alpha-D-ribose 1-diphosphate <=> Orotidine 5'-phosphate. Orotidine 5'-phosphate + Diphosphate <=> Orotate + 5-Phospho-alpha-D-ribose 1-diphosphate (R01870, EC 2.4.2.10). Catalysed by orotate phosphoribosyltransferase: pyrE (XALC_0377).
6) Orotidine 5'-phosphate => UMP. Orotidine 5'-phosphate <=> UMP + CO2 (R00965, EC 4.1.1.23). Catalysed by orotidine-5'-phosphate decarboxylase: pyrF (XALC_0047).

[Further reactions]
  3-Oxopropanoate => 3-Hydroxypropanoate. 3-Hydroxypropanoate + NADP+ <=> 3-Oxopropanoate + NADPH + H+ (R09289, EC 1.1.1.-). Catalysed by 3-hydroxypropanoate dehydrogenase: rutE (XALC_0330).
  UMP => Uridine. UMP + H2O <=> Uridine + Orthophosphate (R00963, EC 3.1.3.5). Catalysed by 5'-nucleotidase: XALC_1759; 5'/3'-nucleotidase: surE (XALC_1157).
  UMP => Uracil. UMP + H2O <=> Uracil + D-Ribose 5-phosphate (R12955, EC 3.2.2.10). Catalysed by pyrimidine/purine-5'-nucleotide nucleosidase: XALC_1279.
  dUMP => dUDP. ATP + dUMP <=> ADP + dUDP (R02098, EC 2.7.4.9). Catalysed by dTMP kinase: tmk.
  dUMP => Deoxyuridine. dUMP + H2O <=> Deoxyuridine + Orthophosphate (R02102, EC 3.1.3.5). Catalysed by 5'-nucleotidase: XALC_1759; 5'/3'-nucleotidase: surE.
  Deoxyuridine => dUMP. ATP + Deoxyuridine <=> ADP + dUMP (R02099, EC 2.7.1.21). Catalysed by thymidine kinase: tdk (XALC_3163).
  dTMP => Thymidine. dTMP + H2O <=> Thymidine + Orthophosphate (R01569, EC 3.1.3.5). Catalysed by 5'-nucleotidase: XALC_1759; 5'/3'-nucleotidase: surE.
  Thymidine => dTMP. ATP + Thymidine <=> ADP + dTMP (R01567, EC 2.7.1.21). Catalysed by thymidine kinase: tdk.
  dTMP => Thymine. dTMP + H2O <=> Thymine + 2-Deoxy-D-ribose 1-phosphate (R12956, EC 3.2.2.10). Catalysed by pyrimidine/purine-5'-nucleotide nucleosidase: XALC_1279.
  dTTP => dTMP. dTTP + H2O <=> dTMP + Diphosphate (R11323, EC 3.6.1.9, 3.6.1.-). Catalysed by nucleoside triphosphate diphosphatase: mazG (XALC_2209); nucleoside triphosphate pyrophosphatase: XALC_2461.
  UTP => UMP. UTP + H2O <=> UMP + Diphosphate (R00662, EC 3.6.1.9, 3.6.1.-). Catalysed by nucleoside triphosphate diphosphatase: mazG; nucleoside triphosphate pyrophosphatase: XALC_2461.
  CTP => CMP. CTP + H2O <=> CMP + Diphosphate (R00515, EC 3.6.1.9, 3.6.1.-). Catalysed by nucleoside triphosphate diphosphatase: mazG; nucleoside triphosphate pyrophosphatase: XALC_2461.
  CMP => Cytosine. CMP + H2O <=> Cytosine + D-Ribose 5-phosphate (R00510, EC 3.2.2.10). Catalysed by pyrimidine/purine-5'-nucleotide nucleosidase: XALC_1279.
  CMP => Cytidine. CMP + H2O <=> Cytidine + Orthophosphate (R00511, EC 3.1.3.5). Catalysed by 5'-nucleotidase: XALC_1759; 5'/3'-nucleotidase: surE.
  CMP <=> CDP. ATP + CMP <=> ADP + CDP (R00512, EC 2.7.4.25). Catalysed by CMP/dCMP kinase: cmk (XALC_1603).
  dCMP => Deoxycytidine. dCMP + H2O <=> Deoxycytidine + Orthophosphate (R01664, EC 3.1.3.5). Catalysed by 5'-nucleotidase: XALC_1759; 5'/3'-nucleotidase: surE.
  dCMP <=> dCDP. ATP + dCMP <=> ADP + dCDP (R01665, EC 2.7.4.25). Catalysed by CMP/dCMP kinase: cmk.
  2'-Deoxy-5-hydroxymethylcytidine-5'-diphosphate => 2'-Deoxy-5-hydroxymethylcytidine-5'-triphosphate. 2'-Deoxy-5-hydroxymethylcytidine-5'-diphosphate + ATP <=> 2'-Deoxy-5-hydroxymethylcytidine-5'-triphosphate + ADP (R00139, EC 2.7.4.6). Catalysed by nucleoside-diphosphate kinase: ndk.
  dCTP => dUTP. dCTP + H2O <=> dUTP + Ammonia (R02325, EC 3.5.4.13). Catalysed by dCTP deaminase: dcd (XALC_0969).
  3'-UMP => Uridine. 3'-UMP + H2O <=> Uridine + Orthophosphate (R01877, EC 3.1.3.6). Catalysed by 5'/3'-nucleotidase: surE.
  3'-CMP => Cytidine. 3'-CMP + H2O <=> Cytidine + Orthophosphate (R02370, EC 3.1.3.6). Catalysed by 5'/3'-nucleotidase: surE.

This pathway is Pyrimidine metabolism - Xanthomonas albilineans.
KEGG pathway xal00240
Class: Metabolism > Nucleotide metabolism

[Modules complete in this genome]
  Pyrimidine ribonucleotide biosynthesis, UMP => UDP/UTP,CDP/CTP (M00052)
  Deoxyribonucleotide biosynthesis, ADP/GDP/CDP/UDP => dATP/dGTP/dCTP/dUTP (M00053)
  Pyrimidine deoxyribonucleotide biosynthesis, UDP => dTTP (M00938)
